Dimethylallyl diphosphate biosynthesis in Nonomuraea deserti

Class: Isoprenoid biosynthesis. Proteins placed by automatic annotation (unreviewed entries).

Sub-pathway: dimethylallyl diphosphate from (2E)-4-hydroxy-3-methylbutenyl diphosphate
Step 1 of 1: 4-hydroxy-3-methylbut-2-enyl diphosphate reductase (EC 1.17.7.4). Genes: ispH (E1292_18895, A0A4R4VHZ4)
  isopentenyl diphosphate + 2 oxidized [2Fe-2S]-[ferredoxin] + H2O = (2E)-4-hydroxy-3-methylbut-2-enyl diphosphate + 2 reduced [2Fe-2S]-[ferredoxin] + 2 H(+) [RHEA:24488]
  dimethylallyl diphosphate + 2 oxidized [2Fe-2S]-[ferredoxin] + H2O = (2E)-4-hydroxy-3-methylbut-2-enyl diphosphate + 2 reduced [2Fe-2S]-[ferredoxin] + 2 H(+) [RHEA:24825]
Step 1 of 1: 4-hydroxy-3-methylbut-2-enyl diphosphate reductase (EC 1.17.7.4). Genes: ispH (E1292_34970, A0A4R4V0S6)
  dimethylallyl diphosphate + 2 oxidized [2Fe-2S]-[ferredoxin] + H2O = (2E)-4-hydroxy-3-methylbut-2-enyl diphosphate + 2 reduced [2Fe-2S]-[ferredoxin] + 2 H(+) [RHEA:24825]
  isopentenyl diphosphate + 2 oxidized [2Fe-2S]-[ferredoxin] + H2O = (2E)-4-hydroxy-3-methylbut-2-enyl diphosphate + 2 reduced [2Fe-2S]-[ferredoxin] + 2 H(+) [RHEA:24488]

Sub-pathway: dimethylallyl diphosphate from isopentenyl diphosphate
Step 1 of 1: isopentenyl-diphosphate Delta-isomerase (EC 5.3.3.2). Genes: idi (E1292_50170, A0A4R4TW97)
  isopentenyl diphosphate = dimethylallyl diphosphate [RHEA:23284]
